AGORA2 Bacteroides intestinalis 341 DSM 17393: genome-scale metabolic model of Bacteroides intestinalis 341 DSM 17393 (version 2.01)
AGORA2 reconstructs the metabolism of human-associated microbes: drafts from KBase/ModelSEED refined with the DEMETER pipeline (Heinken et al. 2023, PMID 36658342).

The model has 2584 reactions, 2129 metabolites and 806 genes. Metabolites by compartment: cytosol 1267, extracellular space 431, periplasm 431.

Subsystems (reactions, genes):
- Transport, periplasmatic: 849, 0
- Exchange/demand reaction: 444, 102
- Drug metabolism: 349, 4
- Glycerophospholipid metabolism: 123, 20
- Fatty acid synthesis: 115, 24
- Nucleotide interconversion: 65, 34
- Folate metabolism: 31, 29
- Cell wall biosynthesis: 30, 22
- Lipopolysaccharide biosynthesis: 30, 12
- Vitamin B12 metabolism: 28, 19
- Valine, leucine, and isoleucine metabolism: 24, 16
- Glycolysis/gluconeogenesis: 24, 35
- Arginine and proline metabolism: 21, 19
- Glycine, serine, alanine, and threonine metabolism: 21, 23
- Pentose phosphate pathway: 20, 24
- Peptide metabolism: 18, 5
- Biotin metabolism: 17, 7
- Citric acid cycle: 16, 13
- NAD metabolism: 16, 14
- Pentose and glucuronate interconversions: 15, 21
- Fructose and mannose metabolism: 15, 16
- Vitamin B2 metabolism: 14, 13
- Histidine metabolism: 14, 12
- Methionine and cysteine metabolism: 13, 19
- Reactions with no subsystem: 13, 3
- Vitamin B6 metabolism: 12, 10
- Aminosugar metabolism: 12, 27
- Pyruvate metabolism: 12, 13
- Purine synthesis: 12, 12
- Starch and sucrose metabolism: 12, 36
- CoA synthesis: 11, 10
- Alanine and aspartate metabolism: 11, 17
- Pyrimidine synthesis: 11, 16
- Phenylalanine metabolism: 11, 14
- Purine catabolism: 10, 10
- Glutamate metabolism: 10, 14
- Tryptophan metabolism: 10, 15
- Terpenoid backbone biosynthesis: 10, 7
- Pyrimidine catabolism: 10, 9
- Thiamine metabolism: 9, 10
- Lysine metabolism: 8, 8
- Ubiquinone and other terpenoid-quinone biosynthesis: 8, 7
- Plant polysaccharide degradation: 7, 6
- Bile acid metabolism: 6, 1
- Urea cycle: 6, 6
- Tyrosine metabolism: 5, 7
- Galactose metabolism: 5, 45
- Glyoxylate and dicarboxylate metabolism: 5, 4
- Inositol phosphate metabolism: 5, 4
- Propanoate metabolism: 5, 6
- Nucleotide salvage pathway: 4, 3
- Unassigned: 4, 6
- Fatty acid oxidation: 3, 9
- Butanoate metabolism: 3, 5
- ROS detoxification: 3, 5
- Cholesterol metabolism: 2, 2
- Nucleotide sugar metabolism: 2, 4
- Others: 2, 2
- Sulfur metabolism: 2, 3
- Aminobenzoate degradation: 1, 3
- Glutathione metabolism: 1, 5
- Beta-alanine metabolism: 1, 1
- Benzoate degradation: 1, 1
- Heparan sulfate degradation: 1, 7
- tRNA Charging: 1, 1
- Tetrahydrobiopterin metabolism: 1, 1
- Miscellaneous: 1, 0
- Squalene and cholesterol synthesis: 1, 1
- Lipoate metabolism: 1, 1
- Zeatin biosynthesis: 1, 2

Biomass reaction biomass536: 0.0078094 acyl carrier protein + 0.029088 Peptidoglycan polymer (n subunits) + 0.50006 L-alanine + 0.0078094 S-Adenosyl-L-methionine + 0.28827 L-arginine + 0.23468 L-asparagine + 0.23468 L-aspartate + 40.1701 ATP + 0.0078094 calcium(2+) + 0.0078094 Chloride + 0.0078094 Coenzyme A + 0.0078094 Co2+ + 0.029088 core oligosaccharide lipid A + 0.12988 CTP + 0.0078094 Cu2+ + 0.08898 L-cysteine + 0.011747 dATP + 0.011747 dCTP + 0.011747 dGTP + DNA replication + 0.02504 dTDP-L-rhamnose + 0.011747 dTTP + 0.0078094 Flavin adenine dinucleotide oxidized + 0.0078094 Fe2+ + 0.0078094 Fe3+ + 0.25601 L-glutamine + 0.25601 L-glutamate + 0.5958 Glycine + 0.2091 GTP + 34.7965 Water + 0.092623 L-histidine + 0.28255 L-isoleucine + 0.0078094 potassium + 0.02504 KDO(2)-lipid IV(A) with laurate + 0.43866 L-leucine + 0.33355 L-lysine + 0.14934 L-methionine + 0.0078094 magnesium + 0.0078094 Mn2+ + 0.0078094 Nicotinamide adenine dinucleotide + 0.0078094 Nicotinamide adenine dinucleotide phosphate + 0.18056 L-phenylalanine + 0.21543 L-proline + Protein biosynthesis + 0.0078094 Pyridoxal 5-phosphate + 0.0078094 Riboflavin + RNA transcription + 0.2097 L-serine + 0.0078094 sulfate + 0.24665 L-threonine + 0.055157 L-tryptophan + 0.13425 L-tyrosine + 0.029088 Undecaprenyl diphosphate + 0.14027 UTP + 0.4116 L-valine + 0.0078094 Zinc => 0.029088 Peptidoglycan polymer (n-1 subunits) + 40 ADP + 0.0078094 apoprotein + Produced biomass + 40 proton + 39.9922 hydrogenphosphate + 0.6024 Diphosphate